Glycolysis in Hyphomonas jannaschiana VP2

Class: Carbohydrate degradation. Proteins placed by automatic annotation (unreviewed entries).

Sub-pathway: D-glyceraldehyde 3-phosphate and glycerone phosphate from D-glucose
Step 2 of 4: glucose-6-phosphate isomerase (EC 5.3.1.9). Genes: pgi (HJA_14819, A0A059F8K1)
  alpha-D-glucose 6-phosphate = beta-D-fructose 6-phosphate [RHEA:11816]

Sub-pathway: D-glyceraldehyde 3-phosphate from glycerone phosphate
Step 1 of 1: triose-phosphate isomerase (EC 5.3.1.1). Genes: tpiA (HJA_12169, A0A059FB25)
  D-glyceraldehyde 3-phosphate = dihydroxyacetone phosphate [RHEA:18585]

Sub-pathway: pyruvate from D-glyceraldehyde 3-phosphate
Step 2 of 5: phosphoglycerate kinase (EC 2.7.2.3). Genes: pgk (HJA_16709, A0A059F6N7)
  (2R)-3-phosphoglycerate + ATP = (2R)-3-phospho-glyceroyl phosphate + ADP [RHEA:14801]
Step 3 of 5: phosphoglycerate mutase (2,3-diphosphoglycerate-dependent) (EC 5.4.2.11); phosphoglycerate mutase (2,3-diphosphoglycerate-independent) (EC 5.4.2.12). Genes: gpmA (HJA_09269, A0A059FD89)
  (2R)-2-phosphoglycerate = (2R)-3-phosphoglycerate [RHEA:15901]
Step 4 of 5: phosphopyruvate hydratase (EC 4.2.1.11). Genes: eno (HJA_12449, A0A059FB37)
  (2R)-2-phosphoglycerate = phosphoenolpyruvate + H2O [RHEA:10164]
Step 5 of 5: pyruvate kinase (EC 2.7.1.40). Genes: HJA_15764 (A0A059F7C2)
  pyruvate + ATP = phosphoenolpyruvate + ADP + H(+) [RHEA:18157]

Not placed at a step:
Other members. Genes: HJA_16704 (A0A059F707)
